EMBL GEMs Legionella londiniensis ATCC 49505: Sulfur metabolism
Organism: Legionella londiniensis ATCC 49505
3 reactions and 1 gene.
The model file names no subsystems; reactions are grouped by the subsystem or pathway that their identifiers have in BiGG, VMH, KEGG or MetaCyc, so a group may be only a fragment of its pathway.

reaction | equation | compartment | EC | gene rule | PMID
Adenosine 5'-phosphosulfate reductase; | Adenosine 5'-phosphosulfate + Reduced thioredoxin → AMP + 2 H+ + Sulfite + Oxidized thioredoxin | cytosol | 1.8.4.10 | WP_058528815.1 | -
Sulfite reductase (ferredoxin dependent) | 8 H+ + Sulfite + 3 Ferredoxin (reduced form 4:2) → 3 H2O + Hydrogen sulfide + 3 Ferredoxin (oxidized form 4:2) | cytosol | - | - | -
Thiosulfate Reductase | 2 Reduced glutathione + Thiosulfate ⇌ Oxidized glutathione + Hydrogen sulfide + Sulfite | cytosol | 2.8.1.3 | - | -